Organism: Xenopus tropicalis

Inferred computationally, by protein orthology, from the curated human pathway; names of forms and residue numbers follow that pathway's proteins.

Steps, following the curated links (steps without a link are placed after those that make their inputs), forming a cycle whose starting point here is arbitrary:

Step 1. TRAF2,6 ubiquitinates NLRC5
Equation: CHUK:IKBKB:NLRC5 [endoplasmic reticulum membrane] + 3 ubiquitin [cytosol] => CHUK [cytosol] + IKBKB [cytosol] + K63polyUb-NLRC5 [cytosol]
Catalyst: TRAF2, TRAF6 [cytosol], ubiquitin-protein transferase activity (EC 6.3.2.19)
Where:
  CHUK:IKBKB:NLRC5 = complex of CHUK, IKBKB, NLRC5
  ubiquitin = any of rps27a(1-76), ubc, uba52
  K63polyUb-NLRC5: with ubiquitinylated lysine at 1178
  TRAF2, TRAF6 = any of TRAF2, TRAF6
Evidence (PubMed): 20434986, 26620909
Next: step 2

Step 2. USP14 deubiquitinates NLRC5
Equation: H2O + K63polyUb-NLRC5 => NLRC5 + 3 ubiquitin
Location: cytosol
Catalyst: USP14, K63-linked deubiquitinase activity
Evidence (PubMed): 20434986, 26620909
Next: step 3

Step 3. NLRC5 binds IKBKB and CHUK
Equation: CHUK [cytosol] + IKBKB [cytosol] + NLRC5 [cytosol] => CHUK:IKBKB:NLRC5 [endoplasmic reticulum membrane]
Positive regulators: USP14 [cytosol]
Negative regulators: K63polyUb-NLRC5 [cytosol]
Evidence (PubMed): 20066092, 22473004, 20434986, 20610642, 30945291, 26620909
Next: step 1

Step 4. LRRC14 binds IKBKB and CHUK
Equation: LRRC14 + CHUK + IKBKB => CHUK:IKBKB:LRRC14
Location: cytosol
Where:
  CHUK:IKBKB:LRRC14 = complex of LRRC14, CHUK, IKBKB
Evidence (PubMed): 27426725

Step 5. NLRX1 binds CHUK:IKBKB:IKBKG
Equation: CHUK:IKBKB:IKBKG + K63polyUb-NLRX1 => CHUK:IKBKB:IKBKG:K63polyUb-NLRX1
Location: cytosol
Where:
  CHUK:IKBKB:IKBKG = complex of IKBKG, CHUK, IKBKB
  K63polyUb-NLRX1: with ubiquitinylated lysine
  CHUK:IKBKB:IKBKG:K63polyUb-NLRX1 = complex of CHUK:IKBKB:IKBKG, K63polyUb-NLRX1
Evidence (PubMed): 33525671, 30861394, 33314068, 21703539, 21703540

Step 6. USP18 binds IKBKG within IKK complex
Equation: CHUK:IKBKB:IKBKG + USP18 => CHUK:IKBKB:IKBKG:USP18
Location: cytosol
Where:
  CHUK:IKBKB:IKBKG:USP18 = complex of CHUK:IKBKB:IKBKG, USP18
Evidence (PubMed): 23825189, 26240016

Step 7. N4BP1 binds IKBKG
Equation: IKBKG + N4BP1 => IKBKG:N4BP1
Location: cytosol
Where:
  IKBKG:N4BP1 = complex of IKBKG, N4BP1
Evidence (PubMed): 33654074, 32971525

Participating genes (14): chuk, ikbkb, ikbkg, lrrc14, n4bp1, nlrc5, nlrx1, rps27a, traf2, traf6, uba52, ubc, usp14, usp18

Name of the pathway: Regulation of NF-kappa B signaling
Reactome R-XTR-9758274

Part of: TAK1-dependent IKK and NF-kappa-B activation

Evidence (PubMed): 9865693, 20300203, 24611065, 29158945, 21094161, 31024544, 30778349, 34977871, 22586649, 34269817, 32958760, 34434197